Urate degradation in Porphyra umbilicalis

Class: Purine metabolism. Proteins placed by automatic annotation (unreviewed entries).

Sub-pathway: (S)-allantoin from urate
Step 1 of 3: factor independent urate hydroxylase (EC 1.7.3.3). Genes: BU14_0031s0066 (A0A1X6PJG8)
  urate + O2 + H2O = 5-hydroxyisourate + H2O2 [RHEA:21368]
